# Carbohydrate metabolism > nucleotide sugar biosynthesis > UDP-L-arabinose biosynthesis > salvage biosynthesis > L-arabinose kinase

Organism: Ananas comosus
Source: MapMan bin assignment (PLAZA 5.0)

Genes assigned to this bin (2):
- Aco007485
- Aco012233

Identifier: 3.13.7.2.1
Parent bin: Carbohydrate metabolism > nucleotide sugar biosynthesis > UDP-L-arabinose biosynthesis > salvage biosynthesis
